Organism: Saccharopolyspora phatthalungensis. Proteins placed by automatic annotation (unreviewed entries).

Member: glycine hydroxymethyltransferase (EC 2.1.2.1). Genes: glyA (BJ970_003339, A0A840QBI9)
  (6R)-5,10-methylene-5,6,7,8-tetrahydrofolate + glycine + H2O = (6S)-5,6,7,8-tetrahydrofolate + L-serine [RHEA:15481]
Member: methylenetetrahydrofolate reductase (NADH) (EC 1.5.1.54); methylenetetrahydrofolate reductase [NAD(P)H] (EC 1.5.1.20). Genes: BJ970_003392 (A0A840QB37), BJ970_005390 (A0A840QBS3), BJ970_003772 (A0A840QC77)
  (6S)-5-methyl-5,6,7,8-tetrahydrofolate + NAD(+) = (6R)-5,10-methylene-5,6,7,8-tetrahydrofolate + NADH + H(+) [RHEA:19821]
Member: formate--tetrahydrofolate ligase (EC 6.3.4.3). Genes: fhs (BJ970_003391, A0A840Q7D0)
  (6S)-5,6,7,8-tetrahydrofolate + formate + ATP = (6R)-10-formyltetrahydrofolate + ADP + phosphate [RHEA:20221]
Member: methylenetetrahydrofolate dehydrogenase (NADP(+)) (EC 1.5.1.5); methenyltetrahydrofolate cyclohydrolase (EC 3.5.4.9). Genes: folD (BJ970_002417, A0A840QD67)
  (6R)-5,10-methylene-5,6,7,8-tetrahydrofolate + NADP(+) = (6R)-5,10-methenyltetrahydrofolate + NADPH [RHEA:22812]
  (6R)-5,10-methenyltetrahydrofolate + H2O = (6R)-10-formyltetrahydrofolate + H(+) [RHEA:23700]

Pathway: tetrahydrofolate interconversion (one-carbon metabolism) in Saccharopolyspora phatthalungensis.
